Organism: Grus americana. Proteins placed by automatic annotation (unreviewed entries).

Other members. Genes: Fads1_1 (GRUAME_R08740, A0A850TD35), Fads2 (GRUAME_R03361, A0A850U626)

Pathway: polyunsaturated fatty acid biosynthesis (lipid metabolism) in Grus americana.
